Pathway: Notch signaling pathway - Frankliniella occidentalis (western flower thrips)
KEGG pathway foc04330
Organism: Frankliniella occidentalis (western flower thrips) (Eukaryotes > Animals > Insects > other Insecta)
The steps and any description are KEGG's general ones. This genome's genes are matched to them by orthology.
Class: Environmental Information Processing > Signal transduction

Interactions and regulation (reference wiring, genes placed by orthology)
* 113202473 [FNG] activates and inhibits N.
* N activates dx.
* 113205608 [DLL] activates N.
* Ser activates and inhibits N.
* Tace activates N.
* numb inhibits N.
* The complex of Psn + Nct activates N.
* dsh inhibits N.

Genes
* dsh (113207915): segment polarity protein dishevelled [K02353]
* N (113204895): Notch 1 [K02599]
* CtBP (113202395): C-terminal binding protein [K04496; EC 1.1.1.428]
* nej (113205054): E1A/CREB-binding protein [K04498; EC 2.3.1.48]
* Psn (113206431): presenilin 1 [K04505; EC 3.4.23.-]
* 113202473: fringe [K05948; EC 2.4.1.222]
* 113205608: delta [K06051]
* Ser (113203989): protein jagged-2 [K06052]
* numb (113203689): numb [K06057]
* dx (113202213): protein deltex [K06058; EC 2.3.2.27]
* Tace (113217343): ADAM 17-like protease isoform X1 [K06059; EC 3.4.24.86]
* 113207492: mastermind [K06061]
* Gcn5 (113207897): histone acetyltransferase [K06062; EC 2.3.1.48]
* Bx42 (113212394): SNW domain-containing protein 1 [K06063]
* 113211569: CBF1 interacting corepressor [K06066]
* HDAC1 (113203698): histone deacetylase 1/2 [K06067; EC 3.5.1.98]
* Nct (113208912): nicastrin [K06171]
* 113207283: ataxin-1 [K23616]
* 113218419: Msx2-interacting protein [K25100]
